Organism: Homo sapiens
Evidence: text mining, prediction, high-throughput screens or automatic expansion of pathway diagrams; not curated as such by hand

Text-mined or predicted regulation:
Transcription factors without a cited paper, each regulates transcription of [this gene product]: CTCF, TP53 [PAZAR, DoRothEA confidence D]

Intercellular roles and location: cell surface, ecm, extracellular, plasma membrane, secreted

Target: IGKV1-6
Identifier: A0A0C4DH72
Protein name: Immunoglobulin kappa variable 1-6